Organism: Bombiscardovia coagulans. Proteins placed by automatic annotation (unreviewed entries).

Sub-pathway: CoA from (R)-pantothenate
Step 1 of 5: pantothenate kinase (EC 2.7.1.33). Genes: coaX (BOCO_0684, A0A261ETI9)
  (R)-pantothenate + ATP = (R)-4'-phosphopantothenate + ADP + H(+) [RHEA:16373]
Step 4 of 5: pantetheine-phosphate adenylyltransferase (EC 2.7.7.3). Genes: coaD (BOCO_0262, A0A261EUX8)
  (R)-4'-phosphopantetheine + ATP + H(+) = 3'-dephospho-CoA + diphosphate [RHEA:19801]
Step 5 of 5: dephospho-CoA kinase (EC 2.7.1.24). Genes: coaE (BOCO_0525, A0A261ET26)
  3'-dephospho-CoA + ATP = ADP + CoA + H(+) [RHEA:18245]

Pathway: coenzyme A biosynthesis (cofactor biosynthesis) in Bombiscardovia coagulans.
